Selenocysteinyl-tRNA(Sec) biosynthesis in Leptolyngbya iicbica LK

Class: Aminoacyl-tRNA biosynthesis. Proteins placed by automatic annotation (unreviewed entries).

Sub-pathway: L-seryl-tRNA(Sec) from L-serine and tRNA(Sec)
Step 1 of 1: serine--tRNA ligase (EC 6.1.1.11). Genes: serS (DYY88_18175, A0A4Q7E3U5)
  tRNA(Sec) + L-serine + ATP = L-seryl-tRNA(Sec) + AMP + diphosphate + H(+) [RHEA:42580]
  tRNA(Ser) + L-serine + ATP = L-seryl-tRNA(Ser) + AMP + diphosphate + H(+) [RHEA:12292]
